Biosynthesis of secondary metabolites in Saccharomyces eubayanus (part 4 of 6)
Subsystem of ecModel_batch_improved (Yeast-Species-GEMs, ec_Saccharomyces_eubayanus_GEM), a genome-scale metabolic model of Saccharomyces eubayanus. It holds 846 reactions and 267 genes.

483. PE methyltransferase (1-18:1, 2-16:1), ER membrane (arm)
   S-adenosyl-L-methionine + phosphatidylethanolamine (1-18:1, 2-16:1) => pmet_r_2491  (endoplasmic reticulum membrane)
   Genes: A0A0L8RJQ0_SACEU or A0A0L8RH39_SACEU

484. PE methyltransferase (1-18:1, 2-16:1), ER membrane (No1)
   9.7012e-06 prot_A0A0L8RJQ0 [cytoplasm] + pmet_r_2491 [endoplasmic reticulum membrane] => H+ [endoplasmic reticulum membrane] + S-adenosyl-L-homocysteine [endoplasmic reticulum membrane] + phosphatidyl-N-methylethanolamine (1-18:1, 2-16:1) [endoplasmic reticulum membrane]
   Genes: A0A0L8RJQ0_SACEU

485. phosphatidyl-N-methylethanolamine methyltransferase (1-18:1, 2-16:1), ER membrane (No1)
   S-adenosyl-L-methionine [endoplasmic reticulum membrane] + phosphatidyl-N-methylethanolamine (1-18:1, 2-16:1) [endoplasmic reticulum membrane] + 3.9683e-05 prot_A0A0L8RH39 [cytoplasm] => H+ [endoplasmic reticulum membrane] + S-adenosyl-L-homocysteine [endoplasmic reticulum membrane] + phosphatidyl-N,N-dimethylethanolamine (1-18:1, 2-16:1) [endoplasmic reticulum membrane]
   Genes: A0A0L8RH39_SACEU

486. phosphatidyl-N,N-dimethylethanolamine methyltransferase (1-18:1, 2-16:1), ER membrane (No1)
   S-adenosyl-L-methionine [endoplasmic reticulum membrane] + phosphatidyl-N,N-dimethylethanolamine (1-18:1, 2-16:1) [endoplasmic reticulum membrane] + 3.9683e-05 prot_A0A0L8RH39 [cytoplasm] => H+ [endoplasmic reticulum membrane] + S-adenosyl-L-homocysteine [endoplasmic reticulum membrane] + phosphatidylcholine (1-18:1, 2-16:1) [endoplasmic reticulum membrane]
   Genes: A0A0L8RH39_SACEU

487. PE methyltransferase (1-18:1, 2-16:1), ER membrane (No2)
   3.9683e-05 prot_A0A0L8RH39 [cytoplasm] + pmet_r_2491 [endoplasmic reticulum membrane] => H+ [endoplasmic reticulum membrane] + S-adenosyl-L-homocysteine [endoplasmic reticulum membrane] + phosphatidyl-N-methylethanolamine (1-18:1, 2-16:1) [endoplasmic reticulum membrane]
   Genes: A0A0L8RH39_SACEU

488. cholinephosphotransferase (1-18:1, 2-16:1), ER membrane, EC 2.7.8.1, 2.7.8.2
   diglyceride (1-18:1, 2-16:1) + CDP-choline => H+ + CMP + phosphatidylcholine (1-18:1, 2-16:1)  (endoplasmic reticulum membrane)
   Genes: A0A0L8RC70_SACEU or Saccharomyces_eubayanus@Seq_3668

489. CDP-diacylglycerol synthase (1-18:1, 2-16:1), ER membrane (No1)
   H+ [endoplasmic reticulum membrane] + phosphatidate (1-18:1, 2-16:1) [endoplasmic reticulum membrane] + CTP [endoplasmic reticulum membrane] + 3.1141e-05 prot_A0A0L8RNI6 [cytoplasm] => diphosphate [endoplasmic reticulum membrane] + CDP-diacylglycerol (1-18:1, 2-16:1) [endoplasmic reticulum membrane]
   Genes: A0A0L8RNI6_SACEU

490. PS synthase (1-18:1, 2-16:1), ER membrane (No1)
   CDP-diacylglycerol (1-18:1, 2-16:1) [endoplasmic reticulum membrane] + L-serine [endoplasmic reticulum membrane] + 0.00017921 prot_A0A0L8RKF8 [cytoplasm] => H+ [endoplasmic reticulum membrane] + CMP [endoplasmic reticulum membrane] + phosphatidyl-L-serine (1-18:1, 2-16:1) [endoplasmic reticulum membrane]
   Genes: A0A0L8RKF8_SACEU

491. CDP-diacylglycerol synthase (1-18:1, 2-16:1), ER membrane (reversible) (No1)
   diphosphate [endoplasmic reticulum membrane] + CDP-diacylglycerol (1-18:1, 2-16:1) [endoplasmic reticulum membrane] + 3.1141e-05 prot_A0A0L8RNI6 [cytoplasm] => H+ [endoplasmic reticulum membrane] + phosphatidate (1-18:1, 2-16:1) [endoplasmic reticulum membrane] + CTP [endoplasmic reticulum membrane]
   Genes: A0A0L8RNI6_SACEU

492. DAG kinase (1-16:0, 2-18:1), ER membrane, EC 2.7.1.174
   diglyceride (1-16:0, 2-18:1) + CTP => H+ + phosphatidate (1-16:0, 2-18:1) + CDP  (endoplasmic reticulum membrane)
   Genes: A0A0L8RBG3_SACEU

493. PA phosphatase (1-16:0, 2-18:1), ER membrane, EC 3.1.3.4
   H2O + phosphatidate (1-16:0, 2-18:1) => phosphate + diglyceride (1-16:0, 2-18:1)  (endoplasmic reticulum membrane)
   Genes: A0A0L8RDI1_SACEU

494. ethanolaminephosphotransferase (1-16:0, 2-18:1), ER membrane, EC 2.7.8.1, 2.7.8.2
   diglyceride (1-16:0, 2-18:1) + CDP-ethanolamine => H+ + CMP + phosphatidylethanolamine (1-16:0, 2-18:1)  (endoplasmic reticulum membrane)
   Genes: A0A0L8RC70_SACEU or Saccharomyces_eubayanus@Seq_3668

495. PE methyltransferase (1-16:0, 2-18:1), ER membrane (arm)
   S-adenosyl-L-methionine + phosphatidylethanolamine (1-16:0, 2-18:1) => pmet_r_2492  (endoplasmic reticulum membrane)
   Genes: A0A0L8RJQ0_SACEU or A0A0L8RH39_SACEU

496. PE methyltransferase (1-16:0, 2-18:1), ER membrane (No1)
   9.7012e-06 prot_A0A0L8RJQ0 [cytoplasm] + pmet_r_2492 [endoplasmic reticulum membrane] => H+ [endoplasmic reticulum membrane] + S-adenosyl-L-homocysteine [endoplasmic reticulum membrane] + phosphatidyl-N-methylethanolamine (1-16:0, 2-18:1) [endoplasmic reticulum membrane]
   Genes: A0A0L8RJQ0_SACEU

497. phosphatidyl-N-methylethanolamine methyltransferase (1-16:0, 2-18:1), ER membrane (No1)
   S-adenosyl-L-methionine [endoplasmic reticulum membrane] + phosphatidyl-N-methylethanolamine (1-16:0, 2-18:1) [endoplasmic reticulum membrane] + 3.9683e-05 prot_A0A0L8RH39 [cytoplasm] => H+ [endoplasmic reticulum membrane] + S-adenosyl-L-homocysteine [endoplasmic reticulum membrane] + phosphatidyl-N,N-dimethylethanolamine (1-16:0, 2-18:1) [endoplasmic reticulum membrane]
   Genes: A0A0L8RH39_SACEU

498. phosphatidyl-N,N-dimethylethanolamine methyltransferase (1-16:0, 2-18:1), ER membrane (No1)
   S-adenosyl-L-methionine [endoplasmic reticulum membrane] + phosphatidyl-N,N-dimethylethanolamine (1-16:0, 2-18:1) [endoplasmic reticulum membrane] + 3.9683e-05 prot_A0A0L8RH39 [cytoplasm] => H+ [endoplasmic reticulum membrane] + S-adenosyl-L-homocysteine [endoplasmic reticulum membrane] + phosphatidylcholine (1-16:0, 2-18:1) [endoplasmic reticulum membrane]
   Genes: A0A0L8RH39_SACEU

499. PE methyltransferase (1-16:0, 2-18:1), ER membrane (No2)
   3.9683e-05 prot_A0A0L8RH39 [cytoplasm] + pmet_r_2492 [endoplasmic reticulum membrane] => H+ [endoplasmic reticulum membrane] + S-adenosyl-L-homocysteine [endoplasmic reticulum membrane] + phosphatidyl-N-methylethanolamine (1-16:0, 2-18:1) [endoplasmic reticulum membrane]
   Genes: A0A0L8RH39_SACEU

500. cholinephosphotransferase (1-16:0, 2-18:1), ER membrane, EC 2.7.8.1, 2.7.8.2
   diglyceride (1-16:0, 2-18:1) + CDP-choline => H+ + CMP + phosphatidylcholine (1-16:0, 2-18:1)  (endoplasmic reticulum membrane)
   Genes: A0A0L8RC70_SACEU or Saccharomyces_eubayanus@Seq_3668

501. CDP-diacylglycerol synthase (1-16:0, 2-18:1), ER membrane (No1)
   H+ [endoplasmic reticulum membrane] + phosphatidate (1-16:0, 2-18:1) [endoplasmic reticulum membrane] + CTP [endoplasmic reticulum membrane] + 3.1141e-05 prot_A0A0L8RNI6 [cytoplasm] => diphosphate [endoplasmic reticulum membrane] + CDP-diacylglycerol (1-16:0, 2-18:1) [endoplasmic reticulum membrane]
   Genes: A0A0L8RNI6_SACEU

502. PS synthase (1-16:0, 2-18:1), ER membrane (No1)
   CDP-diacylglycerol (1-16:0, 2-18:1) [endoplasmic reticulum membrane] + L-serine [endoplasmic reticulum membrane] + 0.00017921 prot_A0A0L8RKF8 [cytoplasm] => H+ [endoplasmic reticulum membrane] + CMP [endoplasmic reticulum membrane] + phosphatidyl-L-serine (1-16:0, 2-18:1) [endoplasmic reticulum membrane]
   Genes: A0A0L8RKF8_SACEU

503. CDP-diacylglycerol synthase (1-16:0, 2-18:1), ER membrane (reversible) (No1)
   diphosphate [endoplasmic reticulum membrane] + CDP-diacylglycerol (1-16:0, 2-18:1) [endoplasmic reticulum membrane] + 3.1141e-05 prot_A0A0L8RNI6 [cytoplasm] => H+ [endoplasmic reticulum membrane] + phosphatidate (1-16:0, 2-18:1) [endoplasmic reticulum membrane] + CTP [endoplasmic reticulum membrane]
   Genes: A0A0L8RNI6_SACEU

504. DAG kinase (1-16:1, 2-18:1), ER membrane, EC 2.7.1.174
   diglyceride (1-16:1, 2-18:1) + CTP => H+ + phosphatidate (1-16:1, 2-18:1) + CDP  (endoplasmic reticulum membrane)
   Genes: A0A0L8RBG3_SACEU

505. PA phosphatase (1-16:1, 2-18:1), ER membrane, EC 3.1.3.4
   H2O + phosphatidate (1-16:1, 2-18:1) => phosphate + diglyceride (1-16:1, 2-18:1)  (endoplasmic reticulum membrane)
   Genes: A0A0L8RDI1_SACEU

506. ethanolaminephosphotransferase (1-16:1, 2-18:1), ER membrane, EC 2.7.8.1, 2.7.8.2
   diglyceride (1-16:1, 2-18:1) + CDP-ethanolamine => H+ + CMP + phosphatidylethanolamine (1-16:1, 2-18:1)  (endoplasmic reticulum membrane)
   Genes: A0A0L8RC70_SACEU or Saccharomyces_eubayanus@Seq_3668

507. PE methyltransferase (1-16:1, 2-18:1), ER membrane (arm)
   S-adenosyl-L-methionine + phosphatidylethanolamine (1-16:1, 2-18:1) => pmet_r_2493  (endoplasmic reticulum membrane)
   Genes: A0A0L8RJQ0_SACEU or A0A0L8RH39_SACEU

508. PE methyltransferase (1-16:1, 2-18:1), ER membrane (No1)
   9.7012e-06 prot_A0A0L8RJQ0 [cytoplasm] + pmet_r_2493 [endoplasmic reticulum membrane] => H+ [endoplasmic reticulum membrane] + S-adenosyl-L-homocysteine [endoplasmic reticulum membrane] + phosphatidyl-N-methylethanolamine (1-16:1, 2-18:1) [endoplasmic reticulum membrane]
   Genes: A0A0L8RJQ0_SACEU

509. phosphatidyl-N-methylethanolamine methyltransferase (1-16:1, 2-18:1), ER membrane (No1)
   S-adenosyl-L-methionine [endoplasmic reticulum membrane] + phosphatidyl-N-methylethanolamine (1-16:1, 2-18:1) [endoplasmic reticulum membrane] + 3.9683e-05 prot_A0A0L8RH39 [cytoplasm] => H+ [endoplasmic reticulum membrane] + S-adenosyl-L-homocysteine [endoplasmic reticulum membrane] + phosphatidyl-N,N-dimethylethanolamine (1-16:1, 2-18:1) [endoplasmic reticulum membrane]
   Genes: A0A0L8RH39_SACEU

510. phosphatidyl-N,N-dimethylethanolamine methyltransferase (1-16:1, 2-18:1), ER membrane (No1)
   S-adenosyl-L-methionine [endoplasmic reticulum membrane] + phosphatidyl-N,N-dimethylethanolamine (1-16:1, 2-18:1) [endoplasmic reticulum membrane] + 3.9683e-05 prot_A0A0L8RH39 [cytoplasm] => H+ [endoplasmic reticulum membrane] + S-adenosyl-L-homocysteine [endoplasmic reticulum membrane] + phosphatidylcholine (1-16:1, 2-18:1) [endoplasmic reticulum membrane]
   Genes: A0A0L8RH39_SACEU

511. PE methyltransferase (1-16:1, 2-18:1), ER membrane (No2)
   3.9683e-05 prot_A0A0L8RH39 [cytoplasm] + pmet_r_2493 [endoplasmic reticulum membrane] => H+ [endoplasmic reticulum membrane] + S-adenosyl-L-homocysteine [endoplasmic reticulum membrane] + phosphatidyl-N-methylethanolamine (1-16:1, 2-18:1) [endoplasmic reticulum membrane]
   Genes: A0A0L8RH39_SACEU

512. cholinephosphotransferase (1-16:1, 2-18:1), ER membrane, EC 2.7.8.1, 2.7.8.2
   diglyceride (1-16:1, 2-18:1) + CDP-choline => H+ + CMP + phosphatidylcholine (1-16:1, 2-18:1)  (endoplasmic reticulum membrane)
   Genes: A0A0L8RC70_SACEU or Saccharomyces_eubayanus@Seq_3668

513. CDP-diacylglycerol synthase (1-16:1, 2-18:1), ER membrane (No1)
   H+ [endoplasmic reticulum membrane] + phosphatidate (1-16:1, 2-18:1) [endoplasmic reticulum membrane] + CTP [endoplasmic reticulum membrane] + 3.1141e-05 prot_A0A0L8RNI6 [cytoplasm] => diphosphate [endoplasmic reticulum membrane] + CDP-diacylglycerol (1-16:1, 2-18:1) [endoplasmic reticulum membrane]
   Genes: A0A0L8RNI6_SACEU

514. PS synthase (1-16:1, 2-18:1), ER membrane (No1)
   CDP-diacylglycerol (1-16:1, 2-18:1) [endoplasmic reticulum membrane] + L-serine [endoplasmic reticulum membrane] + 0.00017921 prot_A0A0L8RKF8 [cytoplasm] => H+ [endoplasmic reticulum membrane] + CMP [endoplasmic reticulum membrane] + phosphatidyl-L-serine (1-16:1, 2-18:1) [endoplasmic reticulum membrane]
   Genes: A0A0L8RKF8_SACEU

515. CDP-diacylglycerol synthase (1-16:1, 2-18:1), ER membrane (reversible) (No1)
   diphosphate [endoplasmic reticulum membrane] + CDP-diacylglycerol (1-16:1, 2-18:1) [endoplasmic reticulum membrane] + 3.1141e-05 prot_A0A0L8RNI6 [cytoplasm] => H+ [endoplasmic reticulum membrane] + phosphatidate (1-16:1, 2-18:1) [endoplasmic reticulum membrane] + CTP [endoplasmic reticulum membrane]
   Genes: A0A0L8RNI6_SACEU

516. DAG kinase (1-18:0, 2-18:1), ER membrane, EC 2.7.1.174
   diglyceride (1-18:0, 2-18:1) + CTP => H+ + phosphatidate (1-18:0, 2-18:1) + CDP  (endoplasmic reticulum membrane)
   Genes: A0A0L8RBG3_SACEU

517. PA phosphatase (1-18:0, 2-18:1), ER membrane, EC 3.1.3.4
   H2O + phosphatidate (1-18:0, 2-18:1) => phosphate + diglyceride (1-18:0, 2-18:1)  (endoplasmic reticulum membrane)
   Genes: A0A0L8RDI1_SACEU

518. ethanolaminephosphotransferase (1-18:0, 2-18:1), ER membrane, EC 2.7.8.1, 2.7.8.2
   diglyceride (1-18:0, 2-18:1) + CDP-ethanolamine => H+ + CMP + phosphatidylethanolamine (1-18:0, 2-18:1)  (endoplasmic reticulum membrane)
   Genes: A0A0L8RC70_SACEU or Saccharomyces_eubayanus@Seq_3668

519. PE methyltransferase (1-18:0, 2-18:1), ER membrane (arm)
   S-adenosyl-L-methionine + phosphatidylethanolamine (1-18:0, 2-18:1) => pmet_r_2494  (endoplasmic reticulum membrane)
   Genes: A0A0L8RJQ0_SACEU or A0A0L8RH39_SACEU

520. PE methyltransferase (1-18:0, 2-18:1), ER membrane (No1)
   9.7012e-06 prot_A0A0L8RJQ0 [cytoplasm] + pmet_r_2494 [endoplasmic reticulum membrane] => H+ [endoplasmic reticulum membrane] + S-adenosyl-L-homocysteine [endoplasmic reticulum membrane] + phosphatidyl-N-methylethanolamine (1-18:0, 2-18:1) [endoplasmic reticulum membrane]
   Genes: A0A0L8RJQ0_SACEU

521. phosphatidyl-N-methylethanolamine methyltransferase (1-18:0, 2-18:1), ER membrane (No1)
   S-adenosyl-L-methionine [endoplasmic reticulum membrane] + phosphatidyl-N-methylethanolamine (1-18:0, 2-18:1) [endoplasmic reticulum membrane] + 3.9683e-05 prot_A0A0L8RH39 [cytoplasm] => H+ [endoplasmic reticulum membrane] + S-adenosyl-L-homocysteine [endoplasmic reticulum membrane] + phosphatidyl-N,N-dimethylethanolamine (1-18:0, 2-18:1) [endoplasmic reticulum membrane]
   Genes: A0A0L8RH39_SACEU

522. phosphatidyl-N,N-dimethylethanolamine methyltransferase (1-18:0, 2-18:1), ER membrane (No1)
   S-adenosyl-L-methionine [endoplasmic reticulum membrane] + phosphatidyl-N,N-dimethylethanolamine (1-18:0, 2-18:1) [endoplasmic reticulum membrane] + 3.9683e-05 prot_A0A0L8RH39 [cytoplasm] => H+ [endoplasmic reticulum membrane] + S-adenosyl-L-homocysteine [endoplasmic reticulum membrane] + phosphatidylcholine (1-18:0, 2-18:1) [endoplasmic reticulum membrane]
   Genes: A0A0L8RH39_SACEU

523. PE methyltransferase (1-18:0, 2-18:1), ER membrane (No2)
   3.9683e-05 prot_A0A0L8RH39 [cytoplasm] + pmet_r_2494 [endoplasmic reticulum membrane] => H+ [endoplasmic reticulum membrane] + S-adenosyl-L-homocysteine [endoplasmic reticulum membrane] + phosphatidyl-N-methylethanolamine (1-18:0, 2-18:1) [endoplasmic reticulum membrane]
   Genes: A0A0L8RH39_SACEU

524. cholinephosphotransferase (1-18:0, 2-18:1), ER membrane, EC 2.7.8.1, 2.7.8.2
   diglyceride (1-18:0, 2-18:1) + CDP-choline => H+ + CMP + phosphatidylcholine (1-18:0, 2-18:1)  (endoplasmic reticulum membrane)
   Genes: A0A0L8RC70_SACEU or Saccharomyces_eubayanus@Seq_3668

525. CDP-diacylglycerol synthase (1-18:0, 2-18:1), ER membrane (No1)
   H+ [endoplasmic reticulum membrane] + phosphatidate (1-18:0, 2-18:1) [endoplasmic reticulum membrane] + CTP [endoplasmic reticulum membrane] + 3.1141e-05 prot_A0A0L8RNI6 [cytoplasm] => diphosphate [endoplasmic reticulum membrane] + CDP-diacylglycerol (1-18:0, 2-18:1) [endoplasmic reticulum membrane]
   Genes: A0A0L8RNI6_SACEU

526. PS synthase (1-18:0, 2-18:1), ER membrane (No1)
   CDP-diacylglycerol (1-18:0, 2-18:1) [endoplasmic reticulum membrane] + L-serine [endoplasmic reticulum membrane] + 0.00017921 prot_A0A0L8RKF8 [cytoplasm] => H+ [endoplasmic reticulum membrane] + CMP [endoplasmic reticulum membrane] + phosphatidyl-L-serine (1-18:0, 2-18:1) [endoplasmic reticulum membrane]
   Genes: A0A0L8RKF8_SACEU

527. CDP-diacylglycerol synthase (1-18:0, 2-18:1), ER membrane (reversible) (No1)
   diphosphate [endoplasmic reticulum membrane] + CDP-diacylglycerol (1-18:0, 2-18:1) [endoplasmic reticulum membrane] + 3.1141e-05 prot_A0A0L8RNI6 [cytoplasm] => H+ [endoplasmic reticulum membrane] + phosphatidate (1-18:0, 2-18:1) [endoplasmic reticulum membrane] + CTP [endoplasmic reticulum membrane]
   Genes: A0A0L8RNI6_SACEU

528. DAG kinase (1-18:1, 2-18:1), ER membrane, EC 2.7.1.174
   diglyceride (1-18:1, 2-18:1) + CTP => H+ + phosphatidate (1-18:1, 2-18:1) + CDP  (endoplasmic reticulum membrane)
   Genes: A0A0L8RBG3_SACEU

529. PA phosphatase (1-18:1, 2-18:1), ER membrane, EC 3.1.3.4
   H2O + phosphatidate (1-18:1, 2-18:1) => phosphate + diglyceride (1-18:1, 2-18:1)  (endoplasmic reticulum membrane)
   Genes: A0A0L8RDI1_SACEU

530. ethanolaminephosphotransferase (1-18:1, 2-18:1), ER membrane, EC 2.7.8.1, 2.7.8.2
   diglyceride (1-18:1, 2-18:1) + CDP-ethanolamine => H+ + CMP + phosphatidylethanolamine (1-18:1, 2-18:1)  (endoplasmic reticulum membrane)
   Genes: A0A0L8RC70_SACEU or Saccharomyces_eubayanus@Seq_3668

531. PE methyltransferase (1-18:1, 2-18:1), ER membrane (arm)
   S-adenosyl-L-methionine + phosphatidylethanolamine (1-18:1, 2-18:1) => pmet_r_2495  (endoplasmic reticulum membrane)
   Genes: A0A0L8RJQ0_SACEU or A0A0L8RH39_SACEU

532. PE methyltransferase (1-18:1, 2-18:1), ER membrane (No1)
   9.7012e-06 prot_A0A0L8RJQ0 [cytoplasm] + pmet_r_2495 [endoplasmic reticulum membrane] => H+ [endoplasmic reticulum membrane] + S-adenosyl-L-homocysteine [endoplasmic reticulum membrane] + phosphatidyl-N-methylethanolamine (1-18:1, 2-18:1) [endoplasmic reticulum membrane]
   Genes: A0A0L8RJQ0_SACEU

533. phosphatidyl-N-methylethanolamine methyltransferase (1-18:1, 2-18:1), ER membrane (No1)
   S-adenosyl-L-methionine [endoplasmic reticulum membrane] + phosphatidyl-N-methylethanolamine (1-18:1, 2-18:1) [endoplasmic reticulum membrane] + 3.9683e-05 prot_A0A0L8RH39 [cytoplasm] => H+ [endoplasmic reticulum membrane] + S-adenosyl-L-homocysteine [endoplasmic reticulum membrane] + phosphatidyl-N,N-dimethylethanolamine (1-18:1, 2-18:1) [endoplasmic reticulum membrane]
   Genes: A0A0L8RH39_SACEU

534. phosphatidyl-N,N-dimethylethanolamine methyltransferase (1-18:1, 2-18:1), ER membrane (No1)
   S-adenosyl-L-methionine [endoplasmic reticulum membrane] + phosphatidyl-N,N-dimethylethanolamine (1-18:1, 2-18:1) [endoplasmic reticulum membrane] + 3.9683e-05 prot_A0A0L8RH39 [cytoplasm] => H+ [endoplasmic reticulum membrane] + S-adenosyl-L-homocysteine [endoplasmic reticulum membrane] + phosphatidylcholine (1-18:1, 2-18:1) [endoplasmic reticulum membrane]
   Genes: A0A0L8RH39_SACEU

535. PE methyltransferase (1-18:1, 2-18:1), ER membrane (No2)
   3.9683e-05 prot_A0A0L8RH39 [cytoplasm] + pmet_r_2495 [endoplasmic reticulum membrane] => H+ [endoplasmic reticulum membrane] + S-adenosyl-L-homocysteine [endoplasmic reticulum membrane] + phosphatidyl-N-methylethanolamine (1-18:1, 2-18:1) [endoplasmic reticulum membrane]
   Genes: A0A0L8RH39_SACEU

536. cholinephosphotransferase (1-18:1, 2-18:1), ER membrane, EC 2.7.8.1, 2.7.8.2
   diglyceride (1-18:1, 2-18:1) + CDP-choline => H+ + CMP + phosphatidylcholine (1-18:1, 2-18:1)  (endoplasmic reticulum membrane)
   Genes: A0A0L8RC70_SACEU or Saccharomyces_eubayanus@Seq_3668

537. CDP-diacylglycerol synthase (1-18:1, 2-18:1), ER membrane (No1)
   H+ [endoplasmic reticulum membrane] + phosphatidate (1-18:1, 2-18:1) [endoplasmic reticulum membrane] + CTP [endoplasmic reticulum membrane] + 3.1141e-05 prot_A0A0L8RNI6 [cytoplasm] => diphosphate [endoplasmic reticulum membrane] + CDP-diacylglycerol (1-18:1, 2-18:1) [endoplasmic reticulum membrane]
   Genes: A0A0L8RNI6_SACEU

538. PS synthase (1-18:1, 2-18:1), ER membrane (No1)
   CDP-diacylglycerol (1-18:1, 2-18:1) [endoplasmic reticulum membrane] + L-serine [endoplasmic reticulum membrane] + 0.00017921 prot_A0A0L8RKF8 [cytoplasm] => H+ [endoplasmic reticulum membrane] + CMP [endoplasmic reticulum membrane] + phosphatidyl-L-serine (1-18:1, 2-18:1) [endoplasmic reticulum membrane]
   Genes: A0A0L8RKF8_SACEU

539. CDP-diacylglycerol synthase (1-18:1, 2-18:1), ER membrane (reversible) (No1)
   diphosphate [endoplasmic reticulum membrane] + CDP-diacylglycerol (1-18:1, 2-18:1) [endoplasmic reticulum membrane] + 3.1141e-05 prot_A0A0L8RNI6 [cytoplasm] => H+ [endoplasmic reticulum membrane] + phosphatidate (1-18:1, 2-18:1) [endoplasmic reticulum membrane] + CTP [endoplasmic reticulum membrane]
   Genes: A0A0L8RNI6_SACEU

540. ethanolaminephosphotransferase (1-16:0, 2-16:1), ER membrane, EC 2.7.8.1, 2.7.8.2
   diglyceride (1-16:0, 2-16:1) + CDP-ethanolamine => H+ + CMP + phosphatidylethanolamine (1-16:0, 2-16:1)  (endoplasmic reticulum membrane)
   Genes: A0A0L8RC70_SACEU or Saccharomyces_eubayanus@Seq_3668

541. PE methyltransferase (1-16:0, 2-16:1), ER membrane (arm)
   phosphatidylethanolamine (1-16:0, 2-16:1) + S-adenosyl-L-methionine => pmet_r_2488  (endoplasmic reticulum membrane)
   Genes: A0A0L8RJQ0_SACEU or A0A0L8RH39_SACEU

542. PE methyltransferase (1-16:0, 2-16:1), ER membrane (No1)
   pmet_r_2488 [endoplasmic reticulum membrane] + 9.7012e-06 prot_A0A0L8RJQ0 [cytoplasm] => H+ [endoplasmic reticulum membrane] + S-adenosyl-L-homocysteine [endoplasmic reticulum membrane] + phosphatidyl-N-methylethanolamine (1-16:0, 2-16:1) [endoplasmic reticulum membrane]
   Genes: A0A0L8RJQ0_SACEU

543. phosphatidyl-N-methylethanolamine methyltransferase (1-16:0, 2-16:1), ER membrane (No1)
   S-adenosyl-L-methionine [endoplasmic reticulum membrane] + phosphatidyl-N-methylethanolamine (1-16:0, 2-16:1) [endoplasmic reticulum membrane] + 3.9683e-05 prot_A0A0L8RH39 [cytoplasm] => H+ [endoplasmic reticulum membrane] + S-adenosyl-L-homocysteine [endoplasmic reticulum membrane] + phosphatidyl-N,N-dimethylethanolamine (1-16:0, 2-16:1) [endoplasmic reticulum membrane]
   Genes: A0A0L8RH39_SACEU

544. phosphatidyl-N,N-dimethylethanolamine methyltransferase (1-16:0, 2-16:1), ER membrane (No1)
   S-adenosyl-L-methionine [endoplasmic reticulum membrane] + phosphatidyl-N,N-dimethylethanolamine (1-16:0, 2-16:1) [endoplasmic reticulum membrane] + 3.9683e-05 prot_A0A0L8RH39 [cytoplasm] => H+ [endoplasmic reticulum membrane] + S-adenosyl-L-homocysteine [endoplasmic reticulum membrane] + phosphatidylcholine (1-16:0, 2-16:1) [endoplasmic reticulum membrane]
   Genes: A0A0L8RH39_SACEU

545. PE methyltransferase (1-16:0, 2-16:1), ER membrane (No2)
   pmet_r_2488 [endoplasmic reticulum membrane] + 3.9683e-05 prot_A0A0L8RH39 [cytoplasm] => H+ [endoplasmic reticulum membrane] + S-adenosyl-L-homocysteine [endoplasmic reticulum membrane] + phosphatidyl-N-methylethanolamine (1-16:0, 2-16:1) [endoplasmic reticulum membrane]
   Genes: A0A0L8RH39_SACEU

546. cholinephosphotransferase (1-16:0, 2-16:1), ER membrane, EC 2.7.8.1, 2.7.8.2
   diglyceride (1-16:0, 2-16:1) + CDP-choline => H+ + CMP + phosphatidylcholine (1-16:0, 2-16:1)  (endoplasmic reticulum membrane)
   Genes: A0A0L8RC70_SACEU or Saccharomyces_eubayanus@Seq_3668

547. 1-acyl-sn-glycerol-3-phosphate acyltransferase (1-16:0, 2-18:1), ER membrane (arm)
   oleoyl-CoA + 1-acyl-sn-glycerol 3-phosphate (16:0) => pmet_r_2333  (endoplasmic reticulum membrane)
   Genes: A0A0L8RLC1_SACEU or A0A0L8RBW2_SACEU

548. 1-acyl-sn-glycerol-3-phosphate acyltransferase (1-16:0, 2-18:1), ER membrane (No1)
   pmet_r_2333 [endoplasmic reticulum membrane] + 0.0037037 prot_A0A0L8RLC1 [cytoplasm] => CoA [endoplasmic reticulum membrane] + phosphatidate (1-16:0, 2-18:1) [endoplasmic reticulum membrane]
   Genes: A0A0L8RLC1_SACEU

549. 1-acyl-sn-glycerol-3-phosphate acyltransferase (1-16:0, 2-18:1), ER membrane (No2)
   pmet_r_2333 [endoplasmic reticulum membrane] + 0.0037037 prot_A0A0L8RBW2 [cytoplasm] => CoA [endoplasmic reticulum membrane] + phosphatidate (1-16:0, 2-18:1) [endoplasmic reticulum membrane]
   Genes: A0A0L8RBW2_SACEU

550. dihydroxyacetone phosphate acyltransferase (16:0), ER membrane, EC 2.3.1.15, 2.3.1.42
   palmitoyl-CoA + dihydroxyacetone phosphate => CoA + acylglycerone phosphate (16:0)  (endoplasmic reticulum membrane)
   Genes: A0A0L8RG02_SACEU or A0A0L8RNU2_SACEU

551. elongase II (3-oxooctadecanoyl-CoA) (No1)
   malonyl-CoA [endoplasmic reticulum membrane] + H+ [endoplasmic reticulum membrane] + palmitoyl-CoA [endoplasmic reticulum membrane] + 3.8052e-05 prot_A0A0L8RNH6 [cytoplasm] => CO2 [endoplasmic reticulum membrane] + CoA [endoplasmic reticulum membrane] + 3-oxooctadecanoyl-CoA [endoplasmic reticulum membrane]
   Genes: A0A0L8RNH6_SACEU

552. trans-2-enoyl-CoA reductase (n-C18:0CoA), EC 1.3.1.93
   H+ + NADPH + trans-octadec-2-enoyl-CoA => stearoyl-CoA + NADP(+)  (endoplasmic reticulum membrane)
   Genes: A0A0L8RLK9_SACEU

553. glycerol-3-phosphate acyltransferase (18:0), ER membrane, EC 2.3.1.15, 2.3.1.42
   stearoyl-CoA + glycerol 3-phosphate => CoA + 1-acyl-sn-glycerol 3-phosphate (18:0)  (endoplasmic reticulum membrane)
   Genes: A0A0L8RG02_SACEU or A0A0L8RNU2_SACEU

554. 1-acyl-sn-glycerol-3-phosphate acyltransferase (1-18:0, 2-16:1), ER membrane, EC 2.3.1.23, 2.3.1.51
   palmitoleoyl-CoA(4-) + 1-acyl-sn-glycerol 3-phosphate (18:0) => CoA + phosphatidate (1-18:0, 2-16:1)  (endoplasmic reticulum membrane)
   Genes: A0A0L8RBW2_SACEU

555. 1-acyl-sn-glycerol-3-phosphate acyltransferase (1-18:0, 2-18:1), ER membrane (arm)
   oleoyl-CoA + 1-acyl-sn-glycerol 3-phosphate (18:0) => pmet_r_2337  (endoplasmic reticulum membrane)
   Genes: A0A0L8RLC1_SACEU or A0A0L8RBW2_SACEU

556. 1-acyl-sn-glycerol-3-phosphate acyltransferase (1-18:0, 2-18:1), ER membrane (No1)
   0.0037037 prot_A0A0L8RLC1 [cytoplasm] + pmet_r_2337 [endoplasmic reticulum membrane] => CoA [endoplasmic reticulum membrane] + phosphatidate (1-18:0, 2-18:1) [endoplasmic reticulum membrane]
   Genes: A0A0L8RLC1_SACEU

557. 1-acyl-sn-glycerol-3-phosphate acyltransferase (1-18:0, 2-18:1), ER membrane (No2)
   0.0037037 prot_A0A0L8RBW2 [cytoplasm] + pmet_r_2337 [endoplasmic reticulum membrane] => CoA [endoplasmic reticulum membrane] + phosphatidate (1-18:0, 2-18:1) [endoplasmic reticulum membrane]
   Genes: A0A0L8RBW2_SACEU

558. dihydroxyacetone phosphate acyltransferase (18:0), ER membrane, EC 2.3.1.15, 2.3.1.42
   stearoyl-CoA + dihydroxyacetone phosphate => CoA + acylglycerone phosphate (18:0)  (endoplasmic reticulum membrane)
   Genes: A0A0L8RG02_SACEU or A0A0L8RNU2_SACEU

559. elongase II or III (3-oxoicosanoyl-CoA) (arm)
   malonyl-CoA + H+ + stearoyl-CoA => pmet_r_2157  (endoplasmic reticulum membrane)
   Genes: A0A0L8RNH6_SACEU or A0A0L8RF21_SACEU

560. elongase II or III (3-oxoicosanoyl-CoA) (No1)
   3.8052e-05 prot_A0A0L8RNH6 [cytoplasm] + pmet_r_2157 [endoplasmic reticulum membrane] => CO2 [endoplasmic reticulum membrane] + CoA [endoplasmic reticulum membrane] + 3-oxoicosanoyl-CoA [endoplasmic reticulum membrane]
   Genes: A0A0L8RNH6_SACEU

561. elongase II or III (3-oxoicosanoyl-CoA) (No2)
   pmet_r_2157 [endoplasmic reticulum membrane] + 3.8052e-05 prot_A0A0L8RF21 [cytoplasm] => CO2 [endoplasmic reticulum membrane] + CoA [endoplasmic reticulum membrane] + 3-oxoicosanoyl-CoA [endoplasmic reticulum membrane]
   Genes: A0A0L8RF21_SACEU

562. trans-2-enoyl-CoA reductase (n-C20:0CoA), EC 1.3.1.93
   H+ + NADPH + trans-icos-2-enoyl-CoA => icosanoyl-CoA + NADP(+)  (endoplasmic reticulum membrane)
   Genes: A0A0L8RLK9_SACEU

563. elongase II or III (3-oxodocosanoyl-CoA) (arm)
   malonyl-CoA + H+ + icosanoyl-CoA => pmet_r_2158  (endoplasmic reticulum membrane)
   Genes: A0A0L8RNH6_SACEU or A0A0L8RF21_SACEU

564. elongase II or III (3-oxodocosanoyl-CoA) (No1)
   3.8052e-05 prot_A0A0L8RNH6 [cytoplasm] + pmet_r_2158 [endoplasmic reticulum membrane] => CO2 [endoplasmic reticulum membrane] + CoA [endoplasmic reticulum membrane] + 3-oxodocosanoyl-CoA [endoplasmic reticulum membrane]
   Genes: A0A0L8RNH6_SACEU

565. elongase II or III (3-oxodocosanoyl-CoA) (No2)
   3.8052e-05 prot_A0A0L8RF21 [cytoplasm] + pmet_r_2158 [endoplasmic reticulum membrane] => CO2 [endoplasmic reticulum membrane] + CoA [endoplasmic reticulum membrane] + 3-oxodocosanoyl-CoA [endoplasmic reticulum membrane]
   Genes: A0A0L8RF21_SACEU

566. trans-2-enoyl-CoA reductase (n-C22:0CoA), EC 1.3.1.93
   H+ + NADPH + trans-docos-2-enoyl-CoA => docosanoyl-CoA + NADP(+)  (endoplasmic reticulum membrane)
   Genes: A0A0L8RLK9_SACEU

567. elongase II or III (3-oxotetracosanoyl-CoA) (arm)
   malonyl-CoA + H+ + docosanoyl-CoA => pmet_r_2159  (endoplasmic reticulum membrane)
   Genes: A0A0L8RNH6_SACEU or A0A0L8RF21_SACEU

568. elongase II or III (3-oxotetracosanoyl-CoA) (No1)
   3.8052e-05 prot_A0A0L8RNH6 [cytoplasm] + pmet_r_2159 [endoplasmic reticulum membrane] => CO2 [endoplasmic reticulum membrane] + CoA [endoplasmic reticulum membrane] + 3-oxotetracosanoyl-CoA [endoplasmic reticulum membrane]
   Genes: A0A0L8RNH6_SACEU

569. elongase II or III (3-oxotetracosanoyl-CoA) (No2)
   3.8052e-05 prot_A0A0L8RF21 [cytoplasm] + pmet_r_2159 [endoplasmic reticulum membrane] => CO2 [endoplasmic reticulum membrane] + CoA [endoplasmic reticulum membrane] + 3-oxotetracosanoyl-CoA [endoplasmic reticulum membrane]
   Genes: A0A0L8RF21_SACEU

570. trans-2-enoyl-CoA reductase (n-C24:0CoA), EC 1.3.1.93
   H+ + NADPH + trans-tetracos-2-enoyl-CoA => tetracosanoyl-CoA + NADP(+)  (endoplasmic reticulum membrane)
   Genes: A0A0L8RLK9_SACEU

571. elongase III (3-oxohexacosanoyl-CoA) (No1)
   malonyl-CoA [endoplasmic reticulum membrane] + H+ [endoplasmic reticulum membrane] + tetracosanoyl-CoA [endoplasmic reticulum membrane] + 3.8052e-05 prot_A0A0L8RF21 [cytoplasm] => CO2 [endoplasmic reticulum membrane] + CoA [endoplasmic reticulum membrane] + 3-oxohexacosanoyl-CoA [endoplasmic reticulum membrane]
   Genes: A0A0L8RF21_SACEU

572. trans-2-enoyl-CoA reductase (n-C26:0CoA), EC 1.3.1.93
   H+ + NADPH + trans-hexacos-2-enoyl-CoA => NADP(+) + hexacosanoyl-CoA  (endoplasmic reticulum membrane)
   Genes: A0A0L8RLK9_SACEU

573. peroxisomal acyl-CoA thioesterase (16:1), EC 3.1.2.2
   H2O + palmitoleoyl-CoA(4-) => CoA + H+ + palmitoleate  (peroxisome)
   Genes: A0A0L8RGU2_SACEU

574. peroxisomal acyl-CoA thioesterase (18:1), EC 3.1.2.2
   H2O + oleoyl-CoA => CoA + H+ + oleate  (peroxisome)
   Genes: A0A0L8RGU2_SACEU

575. acyl-CoA oxidase (palmitoleoyl-CoA), EC 1.3.3.6
   oxygen + palmitoleoyl-CoA(4-) => hydrogen peroxide + trans-2,cis-9-hexadecadienoyl-CoA  (peroxisome)
   Genes: A0A0L8RJI5_SACEU

576. acyl-CoA oxidase (oleoyl-CoA), EC 1.3.3.6
   oleoyl-CoA + oxygen => hydrogen peroxide + trans-2,cis-9-octadecadienoyl-CoA  (peroxisome)
   Genes: A0A0L8RJI5_SACEU

577. acetyl-CoA C-acyltransferase (acetyl-CoA), EC 2.3.1.16
   CoA + acetoacetyl-CoA => 2 acetyl-CoA  (peroxisome)
   Genes: A0A0L8RH01_SACEU

578. acetyl-CoA C-acyltransferase (butanoyl-CoA), EC 2.3.1.16
   CoA + 3-oxohexanoyl-CoA => acetyl-CoA + butanoyl-CoA  (peroxisome)
   Genes: A0A0L8RH01_SACEU

579. peroxisomal acyl-CoA thioesterase (4:0), EC 3.1.2.2
   H2O + butanoyl-CoA => CoA + H+ + butyrate  (peroxisome)
   Genes: A0A0L8RGU2_SACEU

580. acyl-CoA oxidase (butanoyl-CoA), EC 1.3.3.6
   oxygen + butanoyl-CoA => hydrogen peroxide + but-2-enoyl-CoA  (peroxisome)
   Genes: A0A0L8RJI5_SACEU

581. acetyl-CoA C-acyltransferase (hexanoyl-CoA), EC 2.3.1.16
   CoA + 3-oxooctanoyl-CoA => acetyl-CoA + hexanoyl-CoA  (peroxisome)
   Genes: A0A0L8RH01_SACEU

582. peroxisomal acyl-CoA thioesterase (6:0), EC 3.1.2.2
   H2O + hexanoyl-CoA => CoA + H+ + hexanoate  (peroxisome)
   Genes: A0A0L8RGU2_SACEU

583. acyl-CoA oxidase (hexanoyl-CoA), EC 1.3.3.6
   oxygen + hexanoyl-CoA => hydrogen peroxide + trans-hex-2-enoyl-CoA  (peroxisome)
   Genes: A0A0L8RJI5_SACEU

584. acetyl-CoA C-acyltransferase (stearoyl-CoA), EC 2.3.1.16
   CoA + 3-oxoicosanoyl-CoA => acetyl-CoA + stearoyl-CoA  (peroxisome)
   Genes: A0A0L8RH01_SACEU

585. acyl-CoA oxidase (octadecanoyl-CoA), EC 1.3.3.6
   oxygen + stearoyl-CoA => hydrogen peroxide + trans-octadec-2-enoyl-CoA  (peroxisome)
   Genes: A0A0L8RJI5_SACEU

586. peroxisomal acyl-CoA thioesterase, EC 3.1.2.2
   H2O + stearoyl-CoA => CoA + H+ + stearate  (peroxisome)
   Genes: A0A0L8RGU2_SACEU

587. acetyl-CoA C-acyltransferase (icosanoyl-CoA), EC 2.3.1.16
   CoA + 3-oxodocosanoyl-CoA => acetyl-CoA + icosanoyl-CoA  (peroxisome)
   Genes: A0A0L8RH01_SACEU

588. acyl-CoA oxidase (icosanoyl-CoA), EC 1.3.3.6
   oxygen + icosanoyl-CoA => hydrogen peroxide + trans-icos-2-enoyl-CoA  (peroxisome)
   Genes: A0A0L8RJI5_SACEU

589. acetyl-CoA C-acyltransferase (docosanoyl-CoA), EC 2.3.1.16
   CoA + 3-oxotetracosanoyl-CoA => acetyl-CoA + docosanoyl-CoA  (peroxisome)
   Genes: A0A0L8RH01_SACEU

590. acyl-CoA oxidase (docosanoyl-CoA), EC 1.3.3.6
   oxygen + docosanoyl-CoA => hydrogen peroxide + trans-docos-2-enoyl-CoA  (peroxisome)
   Genes: A0A0L8RJI5_SACEU

591. acetyl-CoA C-acyltransferase (cis-tetradec-7-enoyl-CoA), EC 2.3.1.16
   CoA + 3-oxo-cis-hexadec-9-enoyl-CoA => acetyl-CoA + cis-tetradec-7-enoyl-CoA  (peroxisome)
   Genes: A0A0L8RH01_SACEU

592. acyl-CoA oxidase (cis-tetradec-7-enoyl-CoA), EC 1.3.3.6
   oxygen + cis-tetradec-7-enoyl-CoA => hydrogen peroxide + trans-2,cis-7-tetradecadienoyl-CoA  (peroxisome)
   Genes: A0A0L8RJI5_SACEU

593. acetyl-CoA C-acyltransferase (cis-dodec-5-enoyl-CoA), EC 2.3.1.16
   CoA + 3-oxo-cis-tetradec-7-enoyl-CoA => acetyl-CoA + cis-dodec-5-enoyl-CoA  (peroxisome)
   Genes: A0A0L8RH01_SACEU